# Eno1
Organism: Rattus norvegicus
Protein name: Alpha-enolase

Ligands in cell-cell communication lists:
- Apob (Apolipoprotein B-100): listed by ConnectomeDB2025; inferred from the human pair; PMID 29997113
- Plg (Plasminogen): listed by ConnectomeDB2025; inferred from the human pair; PMID 19182206